A KEGG organism pathway
Organism: Streptomyces pristinaespiralis (Prokaryotes > Bacteria > Actinomycetota > Streptomyces)
Derived from the reference map by orthology, which does not show that the pathway is active here.

[Reactions]
UDP-glucose <=> UDP-glucuronate. UDP-glucose + H2O + 2 NAD+ <=> UDP-glucuronate + 2 NADH + 2 H+ (R00286, EC 1.1.1.22). Catalysed by UDPglucose 6-dehydrogenase: SPRI_4506.
D-Xylulose <=> D-Xylulose 5-phosphate. ATP + D-Xylulose <=> ADP + D-Xylulose 5-phosphate (R01639, EC 2.7.1.17). Catalysed by xylulokinase: SPRI_0910, SPRI_1131, SPRI_5047.
Pectin => Pectate. Pectin + n H2O <=> n Methanol + Pectate (R02362, EC 3.1.1.11). Catalysed by pectinesterase: SPRI_0876, SPRI_1529.
D-Glucose 1-phosphate => UDP-glucose. UTP + D-Glucose 1-phosphate <=> Diphosphate + UDP-glucose (R00289, EC 2.7.7.9). Catalysed by UTP--glucose-1-phosphate uridylyltransferase: SPRI_4360.
L-Xylulose <=> L-Xylulose 1-phosphate. ATP + L-Xylulose <=> ADP + L-Xylulose 1-phosphate (R01902, EC 2.7.1.5). Catalysed by rhamnulokinase: SPRI_6495.
L-Xylulose <=> L-Lyxose (R01906, EC 5.3.1.-). Catalysed by L-rhamnose isomerase / sugar isomerase: SPRI_6493.
D-Xylose <=> D-Xylulose (R01432, EC 5.3.1.5). Catalysed by xylose isomerase: SPRI_1132.
Pectate => 4-(4-Deoxy-alpha-D-gluc-4-enuronosyl)-D-galacturonate. Pectate <=> 4-(4-Deoxy-alpha-D-gluc-4-enuronosyl)-D-galacturonate + Pectate (R02361, EC 4.2.2.2). Catalysed by pectate lyase: SPRI_1529, SPRI_0812, SPRI_0875; pectate lyase: SPRI_0813, SPRI_0877.
D-Ribulose 5-phosphate <=> D-Xylulose 5-phosphate (R01529, EC 5.1.3.1). Catalysed by ribulose-phosphate 3-epimerase: SPRI_6100.
D-Ribitol 5-phosphate <=> D-Ribulose 5-phosphate. D-Ribitol 5-phosphate + NADP+ <=> D-Ribulose 5-phosphate + NADPH + H+ (R01525, EC 1.1.1.405). Catalysed by ribitol-5-phosphate 2-dehydrogenase (NADP+) / D-ribitol-5-phosphate cytidylyltransferase: SPRI_4927.
D-Ribulose 1-phosphate <=> Glycerone phosphate + Glycolaldehyde (R12696, EC 4.1.2.17). Catalysed by L-fuculose-phosphate aldolase: SPRI_5676.
D-Ribitol 5-phosphate <=> CDP-ribitol. CTP + D-Ribitol 5-phosphate <=> Diphosphate + CDP-ribitol (R02921, EC 2.7.7.40). Catalysed by ribitol-5-phosphate 2-dehydrogenase (NADP+) / D-ribitol-5-phosphate cytidylyltransferase: SPRI_4927.

[Compounds on the reference map, across all species]
Pyruvate; 2-Oxoglutarate; UDP-glucose; D-Glucose 1-phosphate; Glycerone phosphate; Glycerol; UDP-glucuronate; D-Xylose; D-Glucuronate; D-Ribulose 5-phosphate; 2-Dehydro-3-deoxy-D-gluconate; D-Arabinose; D-Xylulose 5-phosphate; L-Arabinose; Glycolaldehyde; D-Ribulose; D-Xylulose; L-Xylulose; D-Galacturonate; Xylitol; 2,5-Dioxopentanoate; Pectate; Ribitol; D-Lyxose; D-Xylonate; L-Ribulose; D-Mannonate; L-Arabitol; D-Tagaturonate; 3-Dehydro-L-gulonate; Pectin; CDP-ribitol; L-Gulonate; D-Altronate; D-Fructuronate; D-Ribitol 5-phosphate; L-Ribulose 5-phosphate; L-Lyxose; D-Arabitol; D-Xylonolactone; Digalacturonate; L-Glyceraldehyde; D-Xylono-1,4-lactone; beta-D-Glucuronoside; L-Xylulose 5-phosphate; 2-Dehydro-3-deoxy-D-xylonate; 5-Dehydro-4-deoxy-D-glucuronate; (4S)-4,6-Dihydroxy-2,5-dioxohexanoate; (4R,5S)-4,5,6-Trihydroxy-2,3-dioxohexanoate; D-Glucuronate 1-phosphate; L-Xylonate; L-Lyxonate; 4-(4-Deoxy-alpha-D-gluc-4-enuronosyl)-D-galacturonate; L-Xylulose 1-phosphate; 3-Dehydro-L-gulonate 6-phosphate; L-Galactonate; 2-Dehydro-3-deoxy-L-galactonate; D-Ribulose 1-phosphate; 4-Deoxy-L-threo-hex-4-enopyranuronate

This pathway is Pentose and glucuronate interconversions - Streptomyces pristinaespiralis.
KEGG pathway spri00040
Class: Metabolism > Carbohydrate metabolism

[Related pathways]
Glycolysis / Gluconeogenesis; Citrate cycle (TCA cycle); Pentose phosphate pathway; Galactose metabolism; Ascorbate and aldarate metabolism; Starch and sucrose metabolism; Amino sugar and nucleotide sugar metabolism; Glycerolipid metabolism; Inositol phosphate metabolism; Riboflavin metabolism
